Pathway: Nitrogen metabolism - Aeromonas dhakensis
KEGG pathway adh00910
Organism: Aeromonas dhakensis (Prokaryotes > Bacteria > other Gammaproteobacteria > Aeromonas)
Projected from a reference pathway through KEGG orthologs, so not all of it need apply to this organism.
Class: Metabolism > Energy metabolism

Dissimilatory nitrate reduction, nitrate => ammonia (module M00530, complete in this genome):
1) Nitrate => Nitrite. Nitrite + Acceptor + H2O <=> Nitrate + Reduced acceptor (R00798, EC 1.7.99.-). Catalysed by nitrate reductase (cytochrome): CK627_18150; nitrate reductase (cytochrome), electron transfer subunit: CK627_18135. Alternatively: 2 Ferrocytochrome + Nitrate <=> 2 Ferricytochrome + Nitrite + H2O (R03071, EC 1.9.6.1). Catalysed by nitrate reductase (cytochrome): CK627_18150.
2) Nitrite => Ammonia. Ammonia + 3 NAD+ + 2 H2O <=> Nitrite + 3 NADH + 3 H+ (R00787, EC 1.7.1.15). Catalysed by nitrite reductase (NADH) large subunit: CK627_02845; nitrite reductase (NADH) small subunit: nirD (CK627_02850). Alternatively: Ammonia + 2 H2O + 6 Ferricytochrome c <=> Nitrite + 6 Ferrocytochrome c + 6 H+ (R05712, EC 1.7.2.2). Catalysed by nitrite reductase (cytochrome c-552): nrfA (CK627_16195).

Further reactions:
Carbamoyl phosphate => Carbamate. ATP + Carbamate <=> ADP + Carbamoyl phosphate (R01395, EC 2.7.2.2). Catalysed by carbamate kinase: arcC (CK627_02715), arcC (CK627_14605).
Ammonia => L-Glutamine. ATP + L-Glutamate + Ammonia <=> ADP + Orthophosphate + L-Glutamine (R00253, EC 6.3.1.2). Catalysed by glutamine synthetase: CK627_02955, glnA (CK627_05170).
L-Glutamate <=> Ammonia. L-Glutamate + NAD+ + H2O <=> 2-Oxoglutarate + Ammonia + NADH + H+ (R00243, EC 1.4.1.2). Catalysed by glutamate dehydrogenase: CK627_15315.
L-Glutamate <=> Ammonia. L-Glutamate + NADP+ + H2O <=> 2-Oxoglutarate + Ammonia + NADPH + H+ (R00248, EC 1.4.1.13). Catalysed by glutamate synthase (NADPH) large chain: CK627_12305; glutamate synthase (NADPH) small chain: CK627_12300.
L-Glutamine => L-Glutamate. 2 L-Glutamate + NADP+ <=> L-Glutamine + 2-Oxoglutarate + NADPH + H+ (R00114, EC 1.4.1.13). Catalysed by glutamate synthase (NADPH) large chain: CK627_12305; glutamate synthase (NADPH) small chain: CK627_12300.
CO2 => HCO3-. HCO3- + H+ <=> CO2 + H2O (R10092, EC 4.2.1.1). Catalysed by carbonic anhydrase: CK627_05675; carbonic anhydrase: CK627_08700.
Hydroxylamine => Ammonia. Ammonia + NAD+ + H2O <=> Hydroxylamine + NADH + H+ (R00143, EC 1.7.99.1). Catalysed by hydroxylamine reductase: CK627_20600.
2-Nitropropane => Nitrite. Ethylnitronate + Oxygen + Reduced FMN <=> Acetaldehyde + Nitrite + FMN + H2O (R00025, EC 1.13.12.16). Catalysed by nitronate monooxygenase: CK627_07665.

Modules complete in this genome:
Dissimilatory nitrate reduction, nitrate => ammonia (M00530)
